A KEGG organism pathway
Organism: Methanogenium organophilum (Prokaryotes > Archaea > Methanobacteriota > Methanogenium)
Derived from the reference map by orthology, which does not show that the pathway is active here.

Reactions:
  Pyruvate <=> Acetyl-CoA. 2 Reduced ferredoxin + Acetyl-CoA + CO2 + 2 H+ <=> 2 Oxidized ferredoxin + Pyruvate + CoA (R01196, EC 1.2.7.1, 1.2.7.11). Catalysed by pyruvate ferredoxin oxidoreductase alpha subunit: porA (OU421_08000), porA (OU421_09190); pyruvate ferredoxin oxidoreductase beta subunit: OU421_08005, OU421_09185; pyruvate ferredoxin oxidoreductase delta subunit: OU421_07990, OU421_09195; pyruvate ferredoxin oxidoreductase gamma subunit: OU421_07995, OU421_09200; 2-oxoglutarate/2-oxoacid ferredoxin oxidoreductase subunit alpha: OU421_02945, OU421_10080; 2-oxoglutarate/2-oxoacid ferredoxin oxidoreductase subunit beta: OU421_02950, OU421_10085.
  Oxaloacetate <=> (S)-Malate. (S)-Malate + NAD+ <=> Oxaloacetate + NADH + H+ (R00342, EC 1.1.1.37). Catalysed by malate dehydrogenase: OU421_06905, OU421_09455.
  Pyruvate <=> Phosphoenolpyruvate. ATP + Pyruvate + H2O <=> AMP + Phosphoenolpyruvate + Orthophosphate (R00199, EC 2.7.9.2). Catalysed by pyruvate, water dikinase: ppsA (OU421_03845).
  Acetate <=> Acetyl adenylate. ATP + Acetate <=> Diphosphate + Acetyl adenylate (R00316, EC 6.2.1.1). Catalysed by acetyl-CoA synthetase: acs (OU421_04390), OU421_12095, OU421_12100, acs (OU421_12730).
  Acetyl adenylate <=> Acetyl-CoA. Acetyl adenylate + CoA <=> AMP + Acetyl-CoA (R00236, EC 6.2.1.1). Catalysed by acetyl-CoA synthetase: acs, OU421_12095, OU421_12100.
  Acetyl-CoA => Acetoacetyl-CoA. 2 Acetyl-CoA <=> CoA + Acetoacetyl-CoA (R00238, EC 2.3.1.9). Catalysed by acetyl-CoA C-acetyltransferase: OU421_08190.
  Acetyl-CoA => (R)-2-Hydroxybutane-1,2,4-tricarboxylate. Acetyl-CoA + H2O + 2-Oxoglutarate <=> (R)-2-Hydroxybutane-1,2,4-tricarboxylate + CoA (R00271, EC 2.3.3.14). Catalysed by methanogen homocitrate synthase: OU421_03650.
  Pyruvate => Oxaloacetate. ATP + Pyruvate + HCO3- <=> ADP + Orthophosphate + Oxaloacetate (R00344, EC 6.4.1.1). Catalysed by pyruvate carboxylase subunit A: OU421_01345; pyruvate carboxylase subunit B: OU421_01340.
  Acetyl-CoA => alpha-Isopropylmalate. alpha-Isopropylmalate + CoA <=> Acetyl-CoA + 3-Methyl-2-oxobutanoic acid + H2O (R01213, EC 2.3.3.13). Catalysed by 2-isopropylmalate synthase: OU421_01800.
  (S)-Malate <=> Fumarate. (S)-Malate <=> Fumarate + H2O (R01082, EC 4.2.1.2). Catalysed by fumarate hydratase subunit alpha: OU421_02930; fumarate hydratase subunit beta: OU421_02935.
  Ethanol <=> Acetaldehyde. Ethanol + NAD+ <=> Acetaldehyde + NADH + H+ (R00754, EC 1.1.1.1). Catalysed by alcohol dehydrogenase: OU421_08625.

Compounds on the reference map, across all species:
Pyruvate; Acetyl-CoA; Acetate; Oxaloacetate; Succinate; Formate; Thiamin diphosphate; Phosphoenolpyruvate; Malonyl-CoA; Acetaldehyde; Fumarate; (S)-Malate; (S)-Lactate; Acetyl phosphate; (R)-Lactate; Acetoacetyl-CoA; (S)-Lactaldehyde; Ethanol; Methylglyoxal; (R)-Lactaldehyde; (R)-2-Hydroxybutane-1,2,4-tricarboxylate; (R)-2-Ethylmalate; alpha-Isopropylmalate; Acetylenedicarboxylate; (R)-S-Lactoylglutathione; 2-Hydroxyethylenedicarboxylate; 2-(alpha-Hydroxyethyl)thiamine diphosphate; Acetyl adenylate; 2-Propylmalate; Enzyme N6-(lipoyl)lysine; Enzyme N6-(dihydrolipoyl)lysine; [Dihydrolipoyllysine-residue acetyltransferase] S-acetyldihydrolipoyllysine

The pathway described above: Pyruvate metabolism - Methanogenium organophilum
KEGG pathway mou00620
Class: Metabolism > Carbohydrate metabolism

Modules complete in this genome:
  Pyruvate oxidation, pyruvate => acetyl-CoA (M00307)

Related pathways:
  Glycolysis / Gluconeogenesis; Citrate cycle (TCA cycle); Fatty acid biosynthesis; Alanine, aspartate and glutamate metabolism; Glycine, serine and threonine metabolism; Valine, leucine and isoleucine biosynthesis; Lysine biosynthesis; Glyoxylate and dicarboxylate metabolism; Propanoate metabolism; Butanoate metabolism; Nicotinate and nicotinamide metabolism
